Organism: Mesorhizobium australicum. Proteins placed by automatic annotation (unreviewed entries).

Sub-pathway: dTMP from thymine
Step 1 of 2: thymidine phosphorylase (EC 2.4.2.4); pyrimidine-nucleoside phosphorylase (EC 2.4.2.2). Genes: deoA (SAMN02982922_1486, A0A1X7NB05)
  thymidine + phosphate = 2-deoxy-alpha-D-ribose 1-phosphate + thymine [RHEA:16037]

Pathway: dTMP biosynthesis via salvage pathway (pyrimidine metabolism) in Mesorhizobium australicum.
